MapMan bin: RNA processing > RNA modification > dihydrouridylation > tRNA dihydrouridine synthase
Species: Cenchrus purpureus
Database: MapMan bin assignment (PLAZA 5.0)
Identifier: 16.5.4.1
Parent bin: RNA processing > RNA modification > dihydrouridylation

Genes assigned to this bin (8):
- GWHGAORA022118
- GWHGAORA033700
- GWHGAORA029843
- GWHGAORA022148
- GWHGAORA008664
- GWHGAORA062420
- GWHGAORA028851
- GWHGAORA057706
